MapMan bin: RNA processing > pre-mRNA splicing > spliceosome-associated non-snRNP factor activities > splicing regulatory kinase (PRP4K)
Species: Capsicum annuum
Database: MapMan bin assignment (PLAZA 5.0)
Identifier: 16.2.6.8
Parent bin: RNA processing > pre-mRNA splicing > spliceosome-associated non-snRNP factor activities

Genes assigned to this bin (1):
- CAN.G656.26
